AGORA2 Fusobacterium nucleatum 13 3C: NAD metabolism
Organism: Fusobacterium nucleatum 13 3C
18 reactions and 14 genes.

1. L-aspartate oxidase, EC 1.4.3.16
   L-aspartate + H2O + O2 => Hydrogen peroxide + Ammonium + Oxaloacetate  (cytosol)
   Genes: HMPREF2085_RS01610
   MetaNetX MNXR81763

2. L-aspartate oxidase, EC 1.4.3.16
   L-aspartate + Fumarate => H+ + Iminoaspartate + Succinate  (cytosol)

3. quinolinate synthase, EC 4.1.99.-
   Dihydroxyacetone phosphate + Iminoaspartate => 2 H2O + phosphate + quinolinate(2-)  (cytosol)
   Genes: HMPREF2085_RS01615
   MetaNetX MNXR84092

4. Nicotinate-Nucleotide Diphosphorylase (Carboxylating), EC 2.4.2.19
   2 H+ + 5-Phospho-alpha-D-ribose 1-diphosphate + quinolinate(2-) => CO2 + Nicotinate D-ribonucleotide + Diphosphate  (cytosol)
   Genes: HMPREF2085_RS01605
   Rhea 12736; KEGG R03348; MetaNetX MNXR101980

5. Nicotinate-Nucleotide Adenylyltransferase, EC 2.7.7.1, 2.7.7.18
   ATP + H+ + Nicotinate D-ribonucleotide => Deamino-NAD+ + Diphosphate  (cytosol)
   Genes: HMPREF2085_RS06400
   Rhea 22863; KEGG R03005; MetaNetX MNXR101978

6. NAD synthase (nh3), EC 6.3.1.5, 6.3.5.1
   ATP + Deamino-NAD+ + Ammonium => AMP + H+ + NAD+ + Diphosphate  (cytosol)
   Genes: HMPREF2085_RS06025
   Rhea 21191; KEGG R00189; MetaNetX MNXR101897

7. Nicotinate-nucleotide dimethylbenzimidazole phosphoribosyltransferase, EC 2.4.2.21
   5,6-Dimethylbenzimidazole + Nicotinate D-ribonucleotide => N1-(5-Phospho-alpha-D-ribosyl)-5,6-dimethylbenzimidazole + H+ + Nicotinate  (cytosol)
   Genes: HMPREF2085_RS07710
   MetaNetX MNXR3837

8. nicotinic acid mononucleotide pyrophosphorylase, EC 6.3.4.21
   ATP + H2O + Nicotinate + 5-Phospho-alpha-D-ribose 1-diphosphate => ADP + Nicotinate D-ribonucleotide + phosphate + Diphosphate  (cytosol)
   Genes: HMPREF2085_RS04855

9. Nicotinate D-Ribonucleotide Phosphohydrolase, EC 3.1.3.-, 3.1.3.5
   H2O + Nicotinate D-ribonucleotide => Nicotinate D-ribonucleoside + phosphate  (cytosol)
   Genes: HMPREF2085_RS07895
   Rhea 30938; KEGG R03346; MetaNetX MNXR102027

10. nucleotide phosphatase, EC 2.4.2.1
   H+ + Nicotinate + alpha-D-Ribose 1-phosphate <=> Nicotinate D-ribonucleoside + phosphate  (cytosol)
   Genes: HMPREF2085_RS10365
   MetaNetX MNXR3856

11. Nicotinamide-D-Ribonucleotide Amidohydrolase, EC 3.5.1.42
   H2O + NMN <=> Ammonium + Nicotinate D-ribonucleotide  (cytosol)
   Genes: HMPREF2085_RS12030
   MetaNetX MNXR83456

12. NAPRTase, EC 2.4.2.11
   H+ + Nicotinate + 5-Phospho-alpha-D-ribose 1-diphosphate => Nicotinate D-ribonucleotide + Diphosphate  (cytosol)
   Genes: HMPREF2085_RS04855
   MetaNetX MNXR101910

13. L-aspartate oxidase, EC 1.4.3.16
   L-aspartate + O2 => Hydrogen peroxide + H+ + Iminoaspartate  (cytosol)
   Genes: HMPREF2085_RS01610
   MetaNetX MNXR81767

14. NAD Kinase, EC 2.7.1.23
   ATP + NAD+ => ADP + H+ + NADP+  (cytosol)
   Genes: HMPREF2085_RS00215
   Rhea 18632; KEGG R00104; MetaNetX MNXR101882

15. NAD kinase (dTTP), EC 2.7.1.23
   dTTP + NAD+ => dTDP + H+ + NADP+  (cytosol)
   Genes: HMPREF2085_RS00215
   MetaNetX MNXR94325

16. nicotinamide-nucleotide adenylyltransferase, EC 2.7.7.1, 2.7.7.18
   ATP + H+ + NMN => NAD+ + Diphosphate  (cytosol)
   Genes: HMPREF2085_RS06400
   Rhea 21363; KEGG R00137; MetaNetX MNXR95841

17. NADH peroxidase
   Hydrogen peroxide + H+ + NADH => 2 H2O + NAD+  (cytosol)
   Genes: HMPREF2085_RS09695 or HMPREF2085_RS00830 or HMPREF2085_RS00835

18. Purine-Nucleoside Phosphorylase, EC 2.4.2.-, 2.4.2.1
   phosphate + N-Ribosylnicotinamide <=> H+ + Nicotinamide + alpha-D-Ribose 1-phosphate  (cytosol)
   Genes: HMPREF2085_RS10365
   KEGG R02294; MetaNetX MNXR103048